C5-Branched dibasic acid metabolism - Bradyrhizobium pachyrhizi
KEGG pathway bpah00660
Organism: Bradyrhizobium pachyrhizi (Prokaryotes > Bacteria > Alphaproteobacteria > Bradyrhizobium)
Derived from the reference map by orthology, which does not show that the pathway is active here.
Class: Metabolism > Carbohydrate metabolism

Isoleucine biosynthesis, pyruvate => 2-oxobutanoate (module M00535, partly present)
1. Pyruvate => (R)-2-Methylmalate. Reaction R07399. No gene is listed for this step.
2. (R)-2-Methylmalate <=> 2-Methylmaleate. (R)-2-Methylmalate <=> 2-Methylmaleate + H2O (R03896, EC 4.2.1.35). Catalysed by 3-isopropylmalate/(R)-2-methylmalate dehydratase large subunit: leuC (QA639_01925), leuC (QA639_10635), QA639_17810; 3-isopropylmalate/(R)-2-methylmalate dehydratase small subunit: leuD (QA639_01885), leuD (QA639_10640), QA639_17805.
3. 2-Methylmaleate <=> D-erythro-3-Methylmalate. 2-Methylmaleate + H2O <=> D-erythro-3-Methylmalate (R03898, EC 4.2.1.35). Catalysed by 3-isopropylmalate/(R)-2-methylmalate dehydratase large subunit: leuC, QA639_17810; 3-isopropylmalate/(R)-2-methylmalate dehydratase small subunit: leuD, QA639_17805.
4. D-erythro-3-Methylmalate <=> 2-Oxobutanoate. 2-Oxobutanoate + CO2 + NADH + H+ <=> D-erythro-3-Methylmalate + NAD+ (R00994, EC 1.1.1.85). Catalysed by 3-isopropylmalate dehydrogenase: leuB (QA639_01845), leuB (QA639_10645), QA639_14485.

Further reactions
Pyruvate => (S)-2-Acetolactate. (S)-2-Acetolactate + CO2 <=> 2 Pyruvate (R00226, EC 2.2.1.6). Catalysed by acetolactate synthase I/II/III large subunit: QA639_30945, QA639_08560, QA639_08890, QA639_15315, QA639_18370; acetolactate synthase I/III small subunit: ilvN (QA639_30935).
Propanoyl-CoA + Glyoxylate <=> L-erythro-3-Methylmalyl-CoA (R00934, EC 4.1.3.24). Catalysed by malyl-CoA/(S)-citramalyl-CoA lyase: QA639_24260.
Itaconate <=> Itaconyl-CoA. ATP + Itaconate + CoA <=> ADP + Orthophosphate + Itaconyl-CoA (R02404, EC 6.2.1.5). Catalysed by succinyl-CoA synthetase alpha subunit: sucD (QA639_02100); succinyl-CoA synthetase beta subunit: sucC (QA639_02090).
(3S)-Citramalyl-CoA <=> Pyruvate. (3S)-Citramalyl-CoA <=> Acetyl-CoA + Pyruvate (R00237, EC 4.1.3.25). Catalysed by malyl-CoA/(S)-citramalyl-CoA lyase: QA639_24260.
